Organism: Muricoccus roseus. Proteins placed by automatic annotation (unreviewed entries).

Sub-pathway: dUMP from dCTP (dUTP route)
Step 1 of 2: dCTP deaminase (EC 3.5.4.13). Genes: dcd (SAMN02745194_02902, A0A1M6KHC9)
  dCTP + H2O + H(+) = dUTP + NH4(+) [RHEA:22680]
Step 2 of 2: dUTP diphosphatase (EC 3.6.1.23). Genes: dut (SAMN02745194_00547, A0A1M6C1S0)
  dUTP + H2O = dUMP + diphosphate + H(+) [RHEA:10248]

Pathway: dUMP biosynthesis (pyrimidine metabolism) in Muricoccus roseus.
